MapMan bin: Carbohydrate metabolism > starch metabolism > biosynthesis > starch synthase activities > starch synthase (SSI)
Species: Zea mays
Database: MapMan bin assignment (PLAZA 5.0)
Identifier: 3.2.2.4.1
Parent bin: Carbohydrate metabolism > starch metabolism > biosynthesis > starch synthase activities

Genes assigned to this bin (1):
- LOC541669 (starch synthase I)
